Pathway: Glyoxylate and dicarboxylate metabolism - Thermococcus gammatolerans
KEGG pathway tga00630
Organism: Thermococcus gammatolerans (Prokaryotes > Archaea > Methanobacteriota > Thermococcus)
Genes are placed on KEGG's reference pathway by orthology. The organism may not use every step.
Class: Metabolism > Carbohydrate metabolism

[Propanoyl-CoA metabolism, propanoyl-CoA => succinyl-CoA (module M00741, partly present)]
Step 1: Propanoyl-CoA => (S)-Methylmalonyl-CoA. Reaction R01859. No gene is listed for this step.
Step 2: (S)-Methylmalonyl-CoA => (R)-Methylmalonyl-CoA. (R)-Methylmalonyl-CoA <=> (S)-Methylmalonyl-CoA (R02765, EC 5.1.99.1). Catalysed by methylmalonyl-CoA/ethylmalonyl-CoA epimerase: TGAM_1929.
Step 3: (R)-Methylmalonyl-CoA <=> Succinyl-CoA (R00833, EC 5.4.99.2). Catalysed by methylmalonyl-CoA mutase, N-terminal domain: mutA (TGAM_1685); methylmalonyl-CoA mutase, C-terminal domain: mutB (TGAM_1931).

[Further reactions]
  Acetyl-CoA => Acetoacetyl-CoA. 2 Acetyl-CoA <=> CoA + Acetoacetyl-CoA (R00238, EC 2.3.1.9). Catalysed by acetyl-CoA C-acetyltransferase: TGAM_0460.
  (2S)-Ethylmalonyl-CoA <=> (2R)-Ethylmalonyl-CoA (R09979, EC 5.1.99.1). Catalysed by methylmalonyl-CoA/ethylmalonyl-CoA epimerase: TGAM_1929.
  D-Ribulose 1,5-bisphosphate => 2-Phosphoglycolate + 3-Phospho-D-glycerate. D-Ribulose 1,5-bisphosphate + Oxygen <=> 3-Phospho-D-glycerate + 2-Phosphoglycolate (R03140, EC 4.1.1.39). Catalysed by ribulose-bisphosphate carboxylase large chain: rbcL (TGAM_1751).
  2-Phosphoglycolate => Glycolate. 2-Phosphoglycolate + H2O <=> Glycolate + Orthophosphate (R01334, EC 3.1.3.18). Catalysed by phosphoglycolate phosphatase: TGAM_1181; phosphoglycolate phosphatase: TGAM_0424.
  Glyoxylate + L-Glutamate => 2-Oxoglutarate + Glycine. Glycine + 2-Oxoglutarate <=> Glyoxylate + L-Glutamate (R00372, EC 2.6.1.-). Catalysed by 2-aminoadipate transaminase: TGAM_1056; glyoxylate aminotransferase: aat (TGAM_1077).
  Glyoxylate => Glycine. L-Alanine + Glyoxylate <=> Pyruvate + Glycine (R00369, EC 2.6.1.-). Catalysed by 2-aminoadipate transaminase: TGAM_1056; glyoxylate aminotransferase: aat.
  Glycine => L-Serine. 5,10-Methylenetetrahydrofolate + Glycine + H2O <=> Tetrahydrofolate + L-Serine (R00945, EC 2.1.2.1). Catalysed by glycine hydroxymethyltransferase: glyA (TGAM_1322).
  Hydroxypyruvate => D-Glycerate. D-Glycerate + NAD+ <=> Hydroxypyruvate + NADH + H+ (R01388, EC 1.1.1.26). Catalysed by glyoxylate reductase: TGAM_0565, gyaR (TGAM_1867).
  Glycine => Ammonia. Glycine + Tetrahydrofolate + NAD+ <=> 5,10-Methylenetetrahydrofolate + Ammonia + CO2 + NADH + H+ (R01221, EC 1.4.1.27). Catalysed by glycine cleavage system P protein (glycine dehydrogenase) subunit 1: gcvP1 (TGAM_1701); glycine cleavage system P protein (glycine dehydrogenase) subunit 2: gcvP2 (TGAM_1700); glycine cleavage system T protein (aminomethyltransferase): gcvT (TGAM_0350); glycine cleavage system H protein: gcvH (TGAM_0903).
  Formate <=> CO2. Formate + NAD+ <=> H+ + CO2 + NADH (R00519, EC 1.17.1.9). Catalysed by formate dehydrogenase iron-sulfur subunit: mhy2B (TGAM_0064), fdh1B (TGAM_0248).
  Glycolate <=> Glyoxylate. Glycolate + NAD+ <=> Glyoxylate + NADH + H+ (R00717, EC 1.1.1.26). Catalysed by glyoxylate reductase: TGAM_0565, gyaR.
  L-Glutamate => L-Glutamine. ATP + L-Glutamate + Ammonia <=> ADP + Orthophosphate + L-Glutamine (R00253, EC 6.3.1.2). Catalysed by glutamine synthetase: glnA (TGAM_0338).
  D-Glycerate => 2-Phospho-D-glycerate. D-Glycerate + ATP <=> 2-Phospho-D-glycerate + ADP (R08572, EC 2.7.1.165). Catalysed by glycerate 2-kinase: ttuD (TGAM_1557).
  Acetate => Acetyl-CoA. ATP + Acetate + CoA <=> AMP + Diphosphate + Acetyl-CoA (R00235, EC 6.2.1.1). Catalysed by acetyl-CoA synthetase: acsA (TGAM_0230).

[Modules complete in this genome]
  Pentose bisphosphate pathway (nucleoside degradation), archaea, nucleoside/NMP => 3-PGA/glycerone phosphate (M00968)
